One subsystem of AGORA2 Raoultella ornithinolytica ornithinolytica strain S12, a genome-scale metabolic model of Raoultella ornithinolytica ornithinolytica strain S12, version 2.01: 6 reactions and 4 genes.

1. L-Arabinono-1,4-lactone lactonohydrolase, EC 3.1.1.15
   L-Arabinono-1,4-lactone + Water <-> L-Arabinonate + proton  (cytosol)
   Genes: TE10_RS16260

2. galactarate dehydratase, EC 4.2.1.42
   D-Galactarate -> 5-Dehydro-4-deoxy-D-glucarate + Water  (cytosol)
   Genes: TE10_RS24680

3. 5-dehydro-4-deoxyglucarate aldolase, EC 4.1.2.20
   5-Dehydro-4-deoxy-D-glucarate -> 2-Hydroxy-3-oxopropanoate + Pyruvate  (cytosol)
   Genes: TE10_RS24670

4. 2-dehydro-3-deoxyglucarate aldolase (EC 4.1.2.20)
   2-Hydroxy-3-oxopropanoate + Pyruvate <-> 2-Dehydro-3-deoxy-D-glucarate  (cytosol)
   Genes: TE10_RS24670

5. glucarate dehydratase, EC 4.2.1.40
   D-glucarate(2-) -> 5-Dehydro-4-deoxy-D-glucarate + Water  (cytosol)
   Genes: TE10_RS22600

6. D-glucarate hydro-lyase, EC 4.2.1.40
   D-glucarate(2-) -> 2-Dehydro-3-deoxy-D-glucarate + Water  (cytosol)
   Genes: TE10_RS22600

Subsystem: Ascorbate and aldarate metabolism